L-proline degradation into L-glutamate in Pseudozyma hubeiensis SY62

Class: Amino-acid degradation. Proteins placed by automatic annotation (unreviewed entries).

Sub-pathway: L-glutamate from L-proline
Step 2 of 2: L-glutamate gamma-semialdehyde dehydrogenase (EC 1.2.1.88). Genes: PHSY_004586 (R9P6X7)
  L-glutamate 5-semialdehyde + NAD(+) + H2O = L-glutamate + NADH + 2 H(+) [RHEA:30235]
